# Chromatin organisation > nucleosome remodeling > SWI/SNF chromatin remodeling complexes > core modules > component ARP7

Organism: Glycine max
Source: MapMan bin assignment (PLAZA 5.0)

Genes assigned to this bin (4):
- LOC100794153 (actin-related protein 7)
- LOC100803056 (actin-related protein 7)
- LOC100813266 (actin-related protein 7-like)
- LOC100814978 (actin-related protein 7)

Identifier: 12.4.1.1.4
Parent bin: Chromatin organisation > nucleosome remodeling > SWI/SNF chromatin remodeling complexes > core modules
